Organism: Arabidopsis thaliana
Source: MapMan bin assignment (MapMan store resource 532)

Catalytic subunit LSU/IDS11 (2):
- GGPS1 (geranylgeranyl pyrophosphate synthase 1)
- AT2G18620 (Terpenoid synthases superfamily protein)

Regulatory subunit SSU/IDS12 (1):
GGR

MapMan bin: Secondary metabolism > terpenoids > isoprenyl diphosphate biosynthesis > geranyl diphosphate synthase complex
Identifier: 9.1.3.1
Parent bin: Secondary metabolism > terpenoids > isoprenyl diphosphate biosynthesis
Child terms with annotated genes: Secondary metabolism > terpenoids > isoprenyl diphosphate biosynthesis > geranyl diphosphate synthase complex > catalytic subunit LSU/IDS11 (2); Secondary metabolism > terpenoids > isoprenyl diphosphate biosynthesis > geranyl diphosphate synthase complex > regulatory subunit SSU/IDS12 (1)
